A KEGG organism pathway
Organism: Diaphorobacter sp. HDW4A (Prokaryotes > Bacteria > Betaproteobacteria > Diaphorobacter)
Genes are placed on KEGG's reference pathway by orthology. The organism may not use every step.

## Reactions
* Anthranilate => Anthraniloyl-CoA. ATP + Anthranilate + CoA <=> AMP + Diphosphate + Anthraniloyl-CoA (R00982, EC 6.2.1.32). Catalysed by 2-aminobenzoate-CoA ligase: G7047_27130.
* Anthraniloyl-CoA => 2-Amino-5-oxocyclohex-1-enecarbonyl-CoA. Anthraniloyl-CoA + Oxygen + 2 NADH + 2 H+ <=> 2-Amino-5-oxocyclohex-1-enecarbonyl-CoA + H2O + 2 NAD+ (R03998, EC 1.14.13.40). Catalysed by anthraniloyl-CoA monooxygenase: G7047_27110.
* Anthraniloyl-CoA => 2-Amino-5-oxocyclohex-1-enecarbonyl-CoA. Anthraniloyl-CoA + Oxygen + 2 NADPH + 2 H+ <=> 2-Amino-5-oxocyclohex-1-enecarbonyl-CoA + H2O + 2 NADP+ (R03999, EC 1.14.13.40). Catalysed by anthraniloyl-CoA monooxygenase: G7047_27110.
* Benzoate => Benzoyl-CoA. ATP + Benzoate + CoA <=> AMP + Diphosphate + Benzoyl-CoA (R01422, EC 6.2.1.25). Catalysed by benzoate-CoA ligase: G7047_17790.
* 3,4-Dihydroxybenzoate => 4-Carboxy-2-hydroxymuconate semialdehyde. 3,4-Dihydroxybenzoate + Oxygen <=> 4-Carboxy-2-hydroxymuconate semialdehyde (R01632, EC 1.13.11.8). Catalysed by protocatechuate 4,5-dioxygenase, alpha chain: ligA (G7047_27835); protocatechuate 4,5-dioxygenase, beta chain: G7047_27840.
* 4-Hydroxybenzaldehyde => 4-Hydroxybenzoate. 4-Hydroxybenzaldehyde + NAD+ + H2O <=> 4-Hydroxybenzoate + NADH + H+ (R01293, EC 1.2.1.28). Catalysed by benzaldehyde dehydrogenase (NAD): G7047_21875.
* Benzaldehyde => Benzoate. Benzaldehyde + NAD+ + H2O <=> Benzoate + NADH + H+ (R01419, EC 1.2.1.28). Catalysed by benzaldehyde dehydrogenase (NAD): G7047_21875.
* Phenol => 4-Hydroxybenzoate. 4-Hydroxybenzoate <=> Phenol + CO2 (R01238, EC 4.1.1.61). Catalysed by flavin prenyltransferase: G7047_01410.
* Crotonoyl-CoA => (S)-3-Hydroxybutanoyl-CoA. (S)-3-Hydroxybutanoyl-CoA <=> Crotonoyl-CoA + H2O (R03026, EC 4.2.1.17). Catalysed by enoyl-CoA hydratase: G7047_28230, G7047_08445.
* Benzonitrile => Benzoate. Benzonitrile + 2 H2O <=> Benzoate + Ammonia (R05591, EC 3.5.5.1). Catalysed by nitrilase: G7047_28810.
* Benzamide => Benzoate. Benzamide + H2O <=> Benzoate + Ammonia (R05590, EC 3.5.1.4). Catalysed by amidase: G7047_03285, G7047_03620, G7047_10870.
* 3-O-Methylgallate => 2-Pyrone-4,6-dicarboxylate. 3-O-Methylgallate + Oxygen <=> 2-Pyrone-4,6-dicarboxylate + Methanol (R04280, EC 1.13.11.8). Catalysed by protocatechuate 4,5-dioxygenase, alpha chain: ligA; protocatechuate 4,5-dioxygenase, beta chain: G7047_27840.
* 2-Pyrone-4,6-dicarboxylate => (1E)-4-Oxobut-1-ene-1,2,4-tricarboxylate. 2-Pyrone-4,6-dicarboxylate + H2O <=> (1E)-4-Oxobut-1-ene-1,2,4-tricarboxylate (R04277, EC 3.1.1.57). Catalysed by 2-pyrone-4,6-dicarboxylate lactonase: G7047_27830.
* Gallate => (1E)-4-Oxobut-1-ene-1,2,4-tricarboxylate. Gallate + Oxygen <=> (1E)-4-Oxobut-1-ene-1,2,4-tricarboxylate (R09565, EC 1.13.11.57, 1.13.11.8). Catalysed by gallate dioxygenase: G7047_15145; protocatechuate 4,5-dioxygenase, alpha chain: ligA; protocatechuate 4,5-dioxygenase, beta chain: G7047_27840.
* 3-O-Methylgallate => 4-Carboxy-2-hydroxy-6-methoxy-6-oxohexa-2,4-dienoate. 3-O-Methylgallate + Oxygen <=> 4-Carboxy-2-hydroxy-6-methoxy-6-oxohexa-2,4-dienoate (R09272, EC 1.13.11.8). Catalysed by protocatechuate 4,5-dioxygenase, alpha chain: ligA; protocatechuate 4,5-dioxygenase, beta chain: G7047_27840.
* 5,5'-Dehydrodivanillate => 2,2',3-Trihydroxy-3'-methoxy-5,5'-dicarboxybiphenyl. 5,5'-Dehydrodivanillate + Oxygen + NADPH + H+ <=> 2,2',3-Trihydroxy-3'-methoxy-5,5'-dicarboxybiphenyl + NADP+ + H2O + Formaldehyde (R09275). Catalysed by 5,5'-dehydrodivanillate O-demethylase oxygenase subunit: G7047_06785.
* 2-Hydroxy-2-hydropyrone-4,6-dicarboxylate + NAD+ <=> 2-Pyrone-4,6-dicarboxylate + NADH + H+ (R04278, EC 1.1.1.312). Catalysed by 2-hydroxy-4-carboxymuconate semialdehyde hemiacetal dehydrogenase: G7047_27845.
* 2-Hydroxy-2-hydropyrone-4,6-dicarboxylate + NADP+ <=> 2-Pyrone-4,6-dicarboxylate + NADPH + H+ (R04279, EC 1.1.1.312). Catalysed by 2-hydroxy-4-carboxymuconate semialdehyde hemiacetal dehydrogenase: G7047_27845.

The pathway described above: Aminobenzoate degradation - Diaphorobacter sp. HDW4A
KEGG pathway dih00627
Class: Metabolism > Xenobiotics biodegradation and metabolism
